One subsystem of Gut microbiome atlas model msp_0142, a genome-scale metabolic model of Blautia sp. CAG:52 & SG-772 & sp. 2789STDY5834917 (metagenomic species pangenome msp_0142): 8 reactions.
The model file names no subsystems; reactions are grouped by the subsystem or pathway that their identifiers have in BiGG, VMH, KEGG or MetaCyc, so a group may be only a fragment of its pathway.

reaction | equation | compartment | EC | gene rule | PMID
butyraldehyde:NAD+ oxidoreductase (CoA-acetylating) | NAD + CoA + Butanal -> NADH + H+ + Butyryl-CoA | cytosol | 1.2.1.10, 1.2.1.57 | - | -
4-Hydroxybutanoate:NAD+ oxidoreductase | NADH + H+ + 4-Oxobutanoate -> NAD + 4-Hydroxybutanoate | cytosol | 1.1.1.61 | - | -
acetyl-CoA: 4-hydroxybutanoate CoA transferase | Acetyl-CoA + 4-Hydroxybutanoate <-> Acetate + 4-Hydroxybutyryl-CoA | cytosol | 2.8.3.- | - | -
4-hydroxybutyryl-CoA dehydratase | 4-Hydroxybutyryl-CoA <-> H2O + 3-Butenoyl-CoA | cytosol | 4.2.1.120 | - | -
Vinylacetyl-CoA delta3-delta2-isomerase | 3-Butenoyl-CoA <-> Crotonyl-CoA | cytosol | 5.3.3.3 | - | -
Acetoin:NAD+ oxidoreductase | NADH + H+ + DTYL -> NAD + ACTN | cytosol | 1.1.1.5, 1.1.1.4 | - | -
(S,S)-Butane-2,3-diol:NAD+ oxidoreductase | NADH + H+ + ACTN -> NAD + (S,S)-2,3-Butanediol | cytosol | 1.1.1.76 | - | -
3-Butyn-1-al:NAD+ oxidoreductase | H2O + NAD + 3-Butyn-1-al -> NADH + 2 H+ + 3-Butynoate | cytosol | 1.2.1.3 | - | -

Subsystem: Butanoate metabolism